Pathway: Arabinogalactan biosynthesis - Mycobacterium - Methylocystis bryophila
KEGG pathway mbry00572
Organism: Methylocystis bryophila (Prokaryotes > Bacteria > Alphaproteobacteria > Methylocystis)
Projected from a reference pathway through KEGG orthologs, so not all of it need apply to this organism.
Class: Metabolism > Glycan biosynthesis and metabolism

[Reactions]
- Rhamnosyl-N-acetyl-glucosaminyl-decaprenyl diphosphate + UDP-alpha-D-galactofuranose => Glycolipid 3. UDP-alpha-D-galactofuranose + Rhamnosyl-N-acetyl-glucosaminyl-decaprenyl diphosphate <=> UDP + Glycolipid 3 (R12078, EC 2.4.1.287). Catalysed by rhamnopyranosyl-N-acetylglucosaminyl-diphospho-decaprenol beta-1,3/1,4-galactofuranosyltransferase: B1812_01380.
- Glycolipid 3 => Glycolipid 4. UDP-alpha-D-galactofuranose + Glycolipid 3 <=> UDP + Glycolipid 4 (R12079, EC 2.4.1.287). Catalysed by rhamnopyranosyl-N-acetylglucosaminyl-diphospho-decaprenol beta-1,3/1,4-galactofuranosyltransferase: B1812_01380.
